Pathway: Inositol phosphate metabolism - Podospora pseudocomata
KEGG pathway ppsd00562
Organism: Podospora pseudocomata (Eukaryotes > Fungi > Ascomycetes > Sordariomycetes)
Projected from a reference pathway through KEGG orthologs, so not all of it need apply to this organism.
Class: Metabolism > Carbohydrate metabolism

[Inositol phosphate metabolism, PI=> PIP2 => Ins(1,4,5)P3 => Ins(1,3,4,5)P4 (module M00130, partly present)]
1) 1-Phosphatidyl-D-myo-inositol => 1-Phosphatidyl-1D-myo-inositol 4-phosphate. ATP + 1-Phosphatidyl-D-myo-inositol <=> ADP + 1-Phosphatidyl-1D-myo-inositol 4-phosphate (R03361, EC 2.7.1.67). Catalysed by phosphatidylinositol 4-kinase A: STT4 (87905735); phosphatidylinositol 4-kinase type 2: lsb6 (87908655); phosphatidylinositol 4-kinase B: PIK1 (87913013).
2) 1-Phosphatidyl-1D-myo-inositol 4-phosphate => 1-Phosphatidyl-D-myo-inositol 4,5-bisphosphate. ATP + 1-Phosphatidyl-1D-myo-inositol 4-phosphate <=> ADP + 1-Phosphatidyl-D-myo-inositol 4,5-bisphosphate (R03469, EC 2.7.1.68). Catalysed by 1-phosphatidylinositol-4-phosphate 5-kinase: MSS4 (87911276).
3) 1-Phosphatidyl-D-myo-inositol 4,5-bisphosphate => D-myo-Inositol 1,4,5-trisphosphate. 1-Phosphatidyl-D-myo-inositol 4,5-bisphosphate + H2O <=> D-myo-Inositol 1,4,5-trisphosphate + 1,2-Diacyl-sn-glycerol (R03435, EC 3.1.4.11). Catalysed by phosphatidylinositol phospholipase C, delta: QC762_202390 (87907035).
4) D-myo-Inositol 1,4,5-trisphosphate => 1D-myo-Inositol 1,3,4,5-tetrakisphosphate. Reaction R03433. No gene is listed for this step.

[Further reactions]
  1D-myo-Inositol 3-phosphate => myo-Inositol. 1D-myo-Inositol 3-phosphate + H2O <=> myo-Inositol + Orthophosphate (R01187, EC 3.1.3.25). Catalysed by myo-inositol-1(or 4)-monophosphatase: QC762_122670 (87906592), QC762_505140 (87910848).
  1D-myo-Inositol 1,3,4,6-tetrakisphosphate => 1D-myo-Inositol 1,3,4,5,6-pentakisphosphate. ATP + 1D-myo-Inositol 1,3,4,6-tetrakisphosphate <=> ADP + 1D-myo-Inositol 1,3,4,5,6-pentakisphosphate (R03478, EC 2.7.1.140). Catalysed by inositol-polyphosphate multikinase: QC762_609890 (87912571).
  1D-myo-Inositol 1,3,4,5,6-pentakisphosphate => Phytic acid. Phytic acid + ADP <=> 1D-myo-Inositol 1,3,4,5,6-pentakisphosphate + ATP (R05202, EC 2.7.1.158). Catalysed by inositol-pentakisphosphate 2-kinase: IPK1 (87913277).
  1-Phosphatidyl-D-myo-inositol => Inositol 1-phosphate. 1-Phosphatidyl-D-myo-inositol + H2O <=> Inositol 1-phosphate + 1,2-Diacyl-sn-glycerol (R03332, EC 3.1.4.11, 4.6.1.13). Catalysed by 1-phosphatidylinositol phosphodiesterase: QC762_103570 (87904651); phosphatidylinositol phospholipase C, delta: QC762_202390.
  Inositol 1-phosphate => myo-Inositol. Inositol 1-phosphate + H2O <=> myo-Inositol + Orthophosphate (R01185, EC 3.1.3.25). Catalysed by myo-inositol-1(or 4)-monophosphatase: QC762_122670, QC762_505140.
  3-Oxopropanoate => Acetyl-CoA. 3-Oxopropanoate + CoA + NAD+ <=> Acetyl-CoA + CO2 + NADH + H+ (R00705, EC 1.2.1.18, 1.2.1.27). Catalysed by malonate-semialdehyde dehydrogenase (acetylating) / methylmalonate-semialdehyde dehydrogenase: ALD6 (87905080).
  3-Oxopropanoate => Acetyl-CoA. 3-Oxopropanoate + CoA + NADP+ <=> Acetyl-CoA + CO2 + NADPH + H+ (R00706, EC 1.2.1.18). Catalysed by malonate-semialdehyde dehydrogenase (acetylating) / methylmalonate-semialdehyde dehydrogenase: ALD6.
  Glycerone phosphate => D-Glyceraldehyde 3-phosphate. D-Glyceraldehyde 3-phosphate <=> Glycerone phosphate (R01015, EC 5.3.1.1). Catalysed by triosephosphate isomerase (TIM): QC762_601030 (87911706), TPI1 (87913531).
  myo-Inositol => D-Glucuronate. myo-Inositol + Oxygen <=> D-Glucuronate + H2O (R01184, EC 1.13.99.1). Catalysed by inositol oxygenase: QC762_001080 (87902410).
  myo-Inositol => 1-Phosphatidyl-D-myo-inositol. CDP-diacylglycerol + myo-Inositol <=> CMP + 1-Phosphatidyl-D-myo-inositol (R01802, EC 2.7.8.11). Catalysed by CDP-diacylglycerol--inositol 3-phosphatidyltransferase: pis1 (87912025).
  1-Phosphatidyl-D-myo-inositol => 1-Phosphatidyl-1D-myo-inositol 3-phosphate. ATP + 1-Phosphatidyl-D-myo-inositol <=> ADP + 1-Phosphatidyl-1D-myo-inositol 3-phosphate (R03362, EC 2.7.1.137). Catalysed by phosphatidylinositol 3-kinase: VPS34 (87906345).
  1-Phosphatidyl-D-myo-inositol 4,5-bisphosphate => 1-Phosphatidyl-1D-myo-inositol 4-phosphate. 1-Phosphatidyl-D-myo-inositol 4,5-bisphosphate + H2O <=> 1-Phosphatidyl-1D-myo-inositol 4-phosphate + Orthophosphate (R04404, EC 3.1.3.36). Catalysed by inositol polyphosphate 5-phosphatase INPP5B/F: QC762_204830 (87907278); synaptojanin: syj1 (87905005).
  1-Phosphatidyl-1D-myo-inositol 3-phosphate => 1-Phosphatidyl-1D-myo-inositol 3,5-bisphosphate. ATP + 1-Phosphatidyl-1D-myo-inositol 3-phosphate <=> ADP + 1-Phosphatidyl-1D-myo-inositol 3,5-bisphosphate (R05802, EC 2.7.1.150). Catalysed by 1-phosphatidylinositol-3-phosphate 5-kinase: MDM12_1 (87904567).
  1-Phosphatidyl-1D-myo-inositol 3,5-bisphosphate => 1-Phosphatidyl-1D-myo-inositol 5-phosphate. 1-Phosphatidyl-1D-myo-inositol 3,5-bisphosphate + H2O <=> 1-Phosphatidyl-1D-myo-inositol 5-phosphate + Orthophosphate (R10928, EC 3.1.3.95). Catalysed by myotubularin-related protein 6/7/8: YMR1 (87913422).
  Phosphatidylinositol-3,4,5-trisphosphate => 1-Phosphatidyl-1D-myo-inositol 3,4-bisphosphate. Phosphatidylinositol-3,4,5-trisphosphate + H2O <=> 1-Phosphatidyl-1D-myo-inositol 3,4-bisphosphate + Orthophosphate (R09827, EC 3.1.3.36). Catalysed by inositol polyphosphate 5-phosphatase INPP5B/F: QC762_204830; synaptojanin: syj1.
  1-Phosphatidyl-1D-myo-inositol 3,5-bisphosphate => 1-Phosphatidyl-1D-myo-inositol 3-phosphate. 1-Phosphatidyl-1D-myo-inositol 3,5-bisphosphate + H2O <=> 1-Phosphatidyl-1D-myo-inositol 3-phosphate + Orthophosphate (R12124, EC 3.1.3.-). Catalysed by phosphatidylinositol 3,5-bisphosphate 5-phosphatase: FIG4 (87911885).
  1-Phosphatidyl-1D-myo-inositol 4-phosphate => 1-Phosphatidyl-D-myo-inositol. 1-Phosphatidyl-1D-myo-inositol 4-phosphate + H2O <=> 1-Phosphatidyl-D-myo-inositol + Orthophosphate (R11680, EC 3.1.3.-). Catalysed by phosphatidylinositol 4-phosphatase: SAC1 (87904445).
  myo-Inositol 4-phosphate => myo-Inositol. myo-Inositol 4-phosphate + H2O <=> myo-Inositol + Orthophosphate (R01186, EC 3.1.3.25). Catalysed by myo-inositol-1(or 4)-monophosphatase: QC762_122670, QC762_505140.
  D-myo-Inositol 1,4,5-trisphosphate => 1D-myo-Inositol 1,4,5,6-tetrakisphosphate. ATP + D-myo-Inositol 1,4,5-trisphosphate <=> ADP + 1D-myo-Inositol 1,4,5,6-tetrakisphosphate (R05800, EC 2.7.1.151). Catalysed by inositol-polyphosphate multikinase: QC762_609890.
  1D-myo-Inositol 1,4,5,6-tetrakisphosphate => 1D-myo-Inositol 1,3,4,5,6-pentakisphosphate. ATP + 1D-myo-Inositol 1,4,5,6-tetrakisphosphate <=> ADP + 1D-myo-Inositol 1,3,4,5,6-pentakisphosphate (R05801, EC 2.7.1.151). Catalysed by inositol-polyphosphate multikinase: QC762_609890.
  Phytic acid => 1-Diphosinositol pentakisphosphate. ATP + Phytic acid <=> ADP + 1-Diphosinositol pentakisphosphate (R05799, EC 2.7.4.24). Catalysed by inositol-hexakisphosphate/diphosphoinositol-pentakisphosphate 1-kinase: VIP1 (87906697).
  1-Diphosinositol pentakisphosphate => 1D-myo-Inositol 1,5-bis(diphosphate) 2,3,4,6-tetrakisphosphate. ATP + 1-Diphosinositol pentakisphosphate <=> ADP + 1D-myo-Inositol 1,5-bis(diphosphate) 2,3,4,6-tetrakisphosphate (R10548, EC 2.7.4.21). Catalysed by inositol-hexakisphosphate 5-kinase: KCS1 (87912069).
  Phytic acid => 5-PP-InsP5. ATP + Phytic acid <=> ADP + 5-PP-InsP5 (R09087, EC 2.7.4.21). Catalysed by inositol-hexakisphosphate 5-kinase: KCS1.
  5-PP-InsP5 => 1D-myo-Inositol 1,5-bis(diphosphate) 2,3,4,6-tetrakisphosphate. ATP + 5-PP-InsP5 <=> ADP + 1D-myo-Inositol 1,5-bis(diphosphate) 2,3,4,6-tetrakisphosphate (R08964, EC 2.7.4.24). Catalysed by inositol-hexakisphosphate/diphosphoinositol-pentakisphosphate 1-kinase: VIP1.
  D-Glucose 6-phosphate <=> 1D-myo-Inositol 3-phosphate (R07324, EC 5.5.1.4). Catalysed by myo-inositol-1-phosphate synthase: INO1 (87906967).
